Oxidative phosphorylation in Paraburkholderia rhizosphaerae

Class: Energy metabolism. Proteins placed by automatic annotation (unreviewed entries).

Member: cytochrome-c oxidase (EC 7.1.1.9). Genes: BX592_12846 (A0A4R8L8E2), BX592_11790 (A0A4R8LLZ0), BX592_103303 (A0A4R8M2E9)
  4 Fe(II)-[cytochrome c] + O2 + 8 H(+)(in) = 4 Fe(III)-[cytochrome c] + 2 H2O + 4 H(+)(out) [RHEA:11436]
